Nuclear receptors
Danio rerio pathway, WikiPathways WP170
This pathway was inferred from Homo sapiens pathway WP170.gpml (WP170_r137004) with a 87.0% conversion rate.
Classified as: transcription factor mediated signaling pathway

Nuclear receptors are a class of proteins found within the interior of cells that are responsible for sensing the presence of steroid and thyroid hormones and certain other molecules. In response, these receptors work in concert with other proteins to regulate the expression of specific genes thereby controlling the development, homeostasis, and metabolism of the organism. Nuclear receptors have the ability to directly bind to DNA and regulate the expression of adjacent genes, hence these receptors are classified as transcription factors. The regulation of gene expression by nuclear receptors only happens when a liganda molecule which affects the receptor's behavioris present. More specifically, ligand binding to a nuclear receptor results in a conformational change in the receptor which in turn activates the receptor resulting in up-regulation of gene expression. A unique property of nuclear receptors which differentiate them from other classes of receptors is their ability to directly interact with and control the expression of genomic DNA. Consequently nuclear receptors play key roles in both embryonic development and adult homeostasis.
Source: Wikipedia

Proteins on this pathway have targeted assays available via the CPTAC Assay Portal

Steps of the pathway (the order is not curated; it follows the arrows of the diagram):
1. retinoic acid binds (RARB, rargb, RARA)
2. Oxysterols binds (NR1H2, nr1h3)
3. d3 vitamins binds (VDR (vdra), nr1i2, nr1h5)
4. progesterone binds pgr
5. estrogen binds (esr2b, esr1)

Also drawn, without a connecting line: (rxrba, CABZ01020455.1, rxrab); (ppardb, PPARG, pparab); (nr2f2, nr2f1a, nr2f6a); (thrb, thraa); (nr4a2b, nr4a1); (nr5a2, nr5a1a); (rorc, roraa, ror1); (esrra, esrrb); nr1d2a; nr0b1; hnf4a; nr2c2; nr2e1; nr3c1; ar

Gene products (35): rxrba, esrra, nr3c1, nr5a2, nr2c2, rargb, nr4a2b, ar, pgr, nr2e1, nr2f2, vdra, nr5a1a, thrb, nr1d2a, thraa, rorc, CABZ01020455.1, roraa, ppardb, nr2f1a, pparg, ror1, nr0b1, nr4a1, rxrab, esr2b, nr1h3, esr1, nr1i2, nr2f6a, pparab, hnf4a, esrrb, nr1h5

Small molecules: retinoic acid (CHEBI:26536), estrogen (CHEBI:50114), Oxysterols (CHEBI:53030), progesterone (CHEBI:17026), d3 vitamins (CHEBI:73558)

Diagram labels: NR0 SUPERFAMILY; NR1 SUPERFAMILY; Thyroid Receptor; Retinoic Acid Receptor; Orphan Receptor; Peroxisome Proliferator Activated Receptor; Orphan Nuclear Receptor; Nuclear Receptor ROR; Oxysterols Receptor; Vitamin D3 Receptor; NR2 SUPERFAMILY; Hepatocyte Nuclear Factor; Retinoic Acid Receptor RXR; Coup Transcription Factor; Nuclear receptor TLX; NR3 SUPERFAMILY; NR5 SUPERFAMILY; NR4 SUPERFAMILY; Glucocorticoid Receptor; Estrogen Receptor; Steroid Hormone Receptor; Steroidogenic Receptor; Progesterone Receptor; Androgen Receptor
References:
- Nagy L et al. (2006) Twenty years of nuclear receptors: Conference on Nuclear Receptors: from Chromatin to Disease. EMBO Rep. PMID 16729019